A KEGG organism pathway
Organism: Geotalea daltonii (Prokaryotes > Bacteria > Thermodesulfobacteriota > Geotalea)
Derived from the reference map by orthology, which does not show that the pathway is active here.

[Reactions]
- 2,4-Diamino-6-nitrotoluene <=> 2,4-Diamino-6-hydroxylaminotoluene (R08034, EC 1.2.7.4). Catalysed by anaerobic carbon-monoxide dehydrogenase iron sulfur subunit: cooF (Geob_1048), Geob_3278; anaerobic carbon-monoxide dehydrogenase catalytic subunit: cooS-1 (Geob_0362), cooS-2 (Geob_1046).

The pathway described above: Nitrotoluene degradation - Geotalea daltonii
KEGG pathway geo00633
Class: Metabolism > Xenobiotics biodegradation and metabolism
